# Secondary metabolism > terpenoids > isoprenyl diphosphate biosynthesis > isoprenyl diphosphate synthase (IDS)

Organism: Sorghum bicolor
Source: MapMan bin assignment (PLAZA 5.0)

Genes assigned to this bin (3):
- LOC8058355 (geranylgeranyl pyrophosphate synthase, chloroplastic)
- LOC8076053 (heterodimeric geranylgeranyl pyrophosphate synthase small subunit, chloroplastic)
- LOC8085070 (geranylgeranyl pyrophosphate synthase 7, chloroplastic)

Identifier: 9.1.3.3
Parent bin: Secondary metabolism > terpenoids > isoprenyl diphosphate biosynthesis
